Histidine metabolism - Mucilaginibacter sp. cycad4
KEGG pathway muy00340
Organism: Mucilaginibacter sp. cycad4 (Prokaryotes > Bacteria > Bacteroidota > Mucilaginibacter)
Projected from a reference pathway through KEGG orthologs, so not all of it need apply to this organism.
Class: Metabolism > Amino acid metabolism

Histidine degradation, histidine => N-formiminoglutamate => glutamate (module M00045, complete in this genome)
1) L-Histidine => Urocanate. L-Histidine <=> Urocanate + Ammonia (R01168, EC 4.3.1.3). Catalysed by histidine ammonia-lyase: hutH (SNE26_19100).
2) Urocanate => 4-Imidazolone-5-propanoate. 4-Imidazolone-5-propanoate <=> Urocanate + H2O (R02914, EC 4.2.1.49). Catalysed by urocanate hydratase: hutU (SNE26_19095).
3) 4-Imidazolone-5-propanoate => N-Formimino-L-glutamate. 4-Imidazolone-5-propanoate + H2O <=> N-Formimino-L-glutamate (R02288, EC 3.5.2.7). Catalysed by imidazolonepropionase: hutI (SNE26_19090).
4) N-Formimino-L-glutamate => N-Formyl-L-glutamate. Reaction R02286. No gene is listed for this step.
5) N-Formyl-L-glutamate => L-Glutamate. Reaction R00525. No gene is listed for this step.
Alternative to steps 4-5: N-Formimino-L-glutamate <=> L-Glutamate. 5-Formiminotetrahydrofolate + L-Glutamate <=> Tetrahydrofolate + N-Formimino-L-glutamate (R02287, EC 2.1.2.5). Catalysed by glutamate formiminotransferase / formiminotetrahydrofolate cyclodeaminase: ftcD (SNE26_19085).

Histidine biosynthesis, PRPP => histidine (module M00026, partly present)
1) 5-Phospho-alpha-D-ribose 1-diphosphate <=> 1-(5-Phospho-D-ribosyl)-ATP. 1-(5-Phospho-D-ribosyl)-ATP + Diphosphate <=> ATP + 5-Phospho-alpha-D-ribose 1-diphosphate (R01071, EC 2.4.2.17). Catalysed by ATP phosphoribosyltransferase: hisG (SNE26_04565).
2) 1-(5-Phospho-D-ribosyl)-ATP => Phosphoribosyl-AMP. Reaction R04035. No gene is listed for this step.
3) Phosphoribosyl-AMP => 5-(5-Phospho-D-ribosylaminoformimino)-1-(5-phosphoribosyl)-imidazole-4-carboxamide. Reaction R04037. No gene is listed for this step.
4) 5-(5-Phospho-D-ribosylaminoformimino)-1-(5-phosphoribosyl)-imidazole-4-carboxamide <=> N-(5'-Phospho-D-1'-ribulosylformimino)-5-amino-1-(5''-phospho-D-ribosyl)-4-imidazolecarboxamide (R04640, EC 5.3.1.16). Catalysed by phosphoribosylformimino-5-aminoimidazole carboxamide ribotide isomerase: SNE26_04535.
5) N-(5'-Phospho-D-1'-ribulosylformimino)-5-amino-1-(5''-phospho-D-ribosyl)-4-imidazolecarboxamide => D-erythro-1-(Imidazol-4-yl)glycerol 3-phosphate. N-(5'-Phospho-D-1'-ribulosylformimino)-5-amino-1-(5''-phospho-D-ribosyl)-4-imidazolecarboxamide + L-Glutamine <=> D-erythro-1-(Imidazol-4-yl)glycerol 3-phosphate + 1-(5'-Phosphoribosyl)-5-amino-4-imidazolecarboxamide + L-Glutamate (R04558, EC 4.3.2.10). Catalysed by imidazole glycerol-phosphate synthase subunit HisF: hisF (SNE26_04525); imidazole glycerol-phosphate synthase subunit HisH: hisH (SNE26_04540).
6) D-erythro-1-(Imidazol-4-yl)glycerol 3-phosphate => 3-(Imidazol-4-yl)-2-oxopropyl phosphate. D-erythro-1-(Imidazol-4-yl)glycerol 3-phosphate <=> 3-(Imidazol-4-yl)-2-oxopropyl phosphate + H2O (R03457, EC 4.2.1.19). Catalysed by imidazoleglycerol-phosphate dehydratase / histidinol-phosphatase: hisB (SNE26_04545).
7) 3-(Imidazol-4-yl)-2-oxopropyl phosphate <=> L-Histidinol phosphate. L-Histidinol phosphate + 2-Oxoglutarate <=> 3-(Imidazol-4-yl)-2-oxopropyl phosphate + L-Glutamate (R03243, EC 2.6.1.9). Catalysed by histidinol-phosphate aminotransferase: hisC (SNE26_04550), SNE26_05865.
8) L-Histidinol phosphate => L-Histidinol. L-Histidinol phosphate + H2O <=> L-Histidinol + Orthophosphate (R03013, EC 3.1.3.15). Catalysed by imidazoleglycerol-phosphate dehydratase / histidinol-phosphatase: hisB.
9) L-Histidinol => L-Histidinal. L-Histidinol + NAD+ <=> L-Histidinal + NADH + H+ (R03012, EC 1.1.1.23). Catalysed by histidinol dehydrogenase: hisD (SNE26_04560).
10) L-Histidinal => L-Histidine. L-Histidinal + H2O + NAD+ <=> L-Histidine + NADH + H+ (R01163, EC 1.1.1.23). Catalysed by histidinol dehydrogenase: hisD.

Further reactions
L-Histidine => Hercynine. L-Histidine + 3 S-Adenosyl-L-methionine + H+ <=> Hercynine + 3 S-Adenosyl-L-homocysteine (R01169, EC 2.1.1.44). Catalysed by L-histidine Nalpha-methyltransferase: SNE26_22075.
N-Methylhistamine => Methylimidazole acetaldehyde. N-Methylhistamine + H2O + Oxygen <=> Methylimidazole acetaldehyde + Ammonia + Hydrogen peroxide (R04674, EC 1.4.3.4). Catalysed by monoamine oxidase: SNE26_05505, SNE26_05860.

Modules complete in this genome
Histidine degradation, histidine => N-formiminoglutamate => glutamate (M00045)
